One subsystem of 2650157.13 (emmamglass/ProbioticsAndWomensHealth), a genome-scale metabolic model of Bacteroides zhangwenhongii: 17 reactions and 38 genes.
The model file names no subsystems; reactions are grouped by the subsystem or pathway that their identifiers have in BiGG, VMH, KEGG or MetaCyc, so a group may be only a fragment of its pathway.
Gene identifiers with a prefix, such as boa:Bovatus_01244, appear to be sequence matches in KEGG and can belong to other species.

1. chitobiose N-acetylglucosaminohydrolase, EC 3.2.1.52
   Chitobiose + H2O <-> 2 N-Acetyl-beta-D-glucosamine  (cytosol)
   Genes: boa:Bovatus_01244 or tfo:BFO_0004 or phe:Phep_1388 or ecog:FIV45_17100 or pth:PTH_2281 or bth:BT_1627 or boa:Bovatus_02011 or bxy:BXY_13050 or bcel:BcellWH2_03673 or erm:EYR00_13265 or boa:Bovatus_00312 or mrub:DEO27_011505 or bcae:A4V03_06885 or gdj:Gdia_1396

2. N-acetyl-D-glucosamine 2-epimerase, EC 5.1.3.8
   N-Acetyl-beta-D-glucosamine <-> N-Acetyl-D-mannosamine  (cytosol)
   Genes: bcae:A4V03_06860

3. Udp-4-Deoxy-4-Formamido-L-Arabinose:Undecaprenyl-Phosphate 4-Deoxy-4-Formamido-L-Arabinosyltransferase, EC 2.4.2.-, 2.7.8.30
   Undecaprenylphosphate + UDP-L-Ara4FN + H+ <-> Undecaprenyl phosphate alpha-L-Ara4FN + UDP  (cytosol)
   Genes: dbr:Deba_2097 or cpor:BED41_13805

4. UDP-N-acetyl-D-glucosamine 2-epimerase, EC 5.1.3.14
   UDP-N-acetylglucosamine <-> UDP-N-acetyl-D-mannosamine  (cytosol)
   Genes: boa:Bovatus_00461 or sfla:SPHFLASMR4Y_02426

5. N-Acetylmuramate 6-Phosphate Hydro-Lyase (N-Acetyl-D-Glucosamine 6-Phosphate Forming), EC 4.2.1.126
   2-acetamido-3-O-[(1R)-1-carboxylatoethyl]-2-deoxy-6-O-phosphonato-beta-D-glucopyranose + H2O <-> N-Acetyl-D-glucosamine 6-phosphate + D-Lactate  (cytosol)
   Genes: boa:Bovatus_03745

6. N-Acetyl-D-glucosamine-6-phosphate amidohydrolase, EC 3.5.1.25
   H2O + N-Acetyl-D-glucosamine 6-phosphate <-> Acetate + D-Glucosamine phosphate  (cytosol)
   Genes: bcae:A4V03_00040 or bcac:CGC64_12465 or boa:Bovatus_00968

7. N-Acetyl-D-glucosamine amidohydrolase, EC 3.5.1.33
   N-Acetyl-D-glucosamine + H2O <-> GLUM + Acetate  (cytosol)

8. Atp:D-Glucosamine 6-Phosphotransferase, EC 2.7.1.1, 2.7.1.8
   GLUM + ATP <-> D-Glucosamine phosphate + ADP + H+  (cytosol)
   Genes: pgt:PGTDC60_1108

9. D-Glucosamine-6-Phosphate Aminohydrolase (Ketol Isomerizing), EC 3.5.99.6
   H2O + D-Glucosamine phosphate <-> NH3 + 6-O-phosphonato-beta-D-fructofuranose  (cytosol)
   Genes: bcae:A4V03_02205 or bxy:BXY_42500 or bxy:BXY_28970 or bsa:Bacsa_2236

10. UDP-N-acetylmuramate:NADP+ oxidoreductase, EC 1.1.1.158, 1.3.1.98
   UDP-MurNAc + NADP <-> UDP-N-acetylglucosamine enolpyruvate + NADPH + H+  (cytosol)
   Genes: bcae:A4V03_11045

11. UDP-N-acetylmuramate:NADP+ oxidoreductase, EC 1.1.1.158, 1.3.1.98
   UDP-MurNAc + NAD <-> NADH + H+ + UDP-N-acetylglucosamine enolpyruvate  (cytosol)
   Genes: bcae:A4V03_11045

12. Phosphoenolpyruvate:Udp-N-Acetyl-D-Glucosamine 1-Carboxyvinyl-Transferase, EC 2.5.1.7
   UDP-N-acetylglucosamine + Phosphoenolpyruvate -> UDP-N-acetylglucosamine enolpyruvate + Phosphate  (cytosol)
   Genes: ara:Arad_12092 or bgg:CFK41_07915 or noy:EXE57_02210 or boa:Bovatus_01964

13. N-Acetylneuraminate 9-phosphate phosphohydrolase, EC 3.1.3.29
   N-Acetylneuraminate 9-phosphate + H2O -> Phosphate + 5-acetamido-3,5-dideoxy-D-glycero-beta-D-galacto-non-2-ulopyranosonate  (cytosol)
   Genes: vph:VPUCM_0044

14. CTP:N-acetylneuraminate cytidylyltransferase, EC 2.7.7.43
   5-acetamido-3,5-dideoxy-D-glycero-beta-D-galacto-non-2-ulopyranosonate + CTP -> CMP-N-acetylneuraminate + PPi + H+  (cytosol)
   Genes: fnt:HMPREF0405_00112

15. Ctp:N-Glycoloylneuraminate Cytidylyltransferase, EC 2.7.7.43
   NeuNGc + CTP -> CMP-NeuNGc + PPi + H+  (cytosol)
   Genes: fnt:HMPREF0405_00112

16. Udp-N-Acetylglucosamine Hydro-Lyase (Inverting; Udp-2-Acetamido-2,6-Dideoxy-Beta-L-Arabino-Hexos-4-Ulose-Forming), EC 4.2.1.115
   UDP-N-acetylglucosamine -> UDP-2-acetamido-2,6-dideoxy-beta-L-arabino-4-hexulose + H2O  (cytosol)
   Genes: bvu:BVU_0695 or gah:GAH_01467

17. rxn07474, EC 2.6.1.87, 2.6.1.92
   UDP-L-Ara4O + L-Glutamate <-> UDP-L-Ara4N + 2-Oxoglutarate  (cytosol)
   Genes: hpak:JT17_03390

Genes: boa:Bovatus_01244, tfo:BFO_0004, phe:Phep_1388, ecog:FIV45_17100, pth:PTH_2281, bth:BT_1627, boa:Bovatus_02011, bxy:BXY_13050, bcel:BcellWH2_03673, erm:EYR00_13265, boa:Bovatus_00312, mrub:DEO27_011505, bcae:A4V03_06885, gdj:Gdia_1396, dbr:Deba_2097, cpor:BED41_13805, boa:Bovatus_00461, sfla:SPHFLASMR4Y_02426, boa:Bovatus_03745, bcae:A4V03_11045, pgt:PGTDC60_1108, bcae:A4V03_02205, bxy:BXY_42500, bxy:BXY_28970, bsa:Bacsa_2236, bcae:A4V03_00040, bcac:CGC64_12465, boa:Bovatus_00968, ara:Arad_12092, bgg:CFK41_07915, noy:EXE57_02210, boa:Bovatus_01964, vph:VPUCM_0044, bcae:A4V03_06860, fnt:HMPREF0405_00112, bvu:BVU_0695, gah:GAH_01467, hpak:JT17_03390

Subsystem: Amino sugar and nucleotide sugar metabolism